# External stimuli response > toxic compounds > arsenic > vacuolar sequestration > glutathione S-conjugate transporter

Organism: Olea europaea
Source: MapMan bin assignment (PLAZA 5.0)

Genes assigned to this bin (3):
- Oeu041093.1
- Oeu058472.2
- Oeu041092.2

Identifier: 26.7.2.4.1
Parent bin: External stimuli response > toxic compounds > arsenic > vacuolar sequestration
